D-alanine biosynthesis in Spirochaeta africana DSM 8902

Class: Amino-acid biosynthesis. Proteins placed by automatic annotation (unreviewed entries).

Sub-pathway: D-alanine from L-alanine
Step 1 of 1: alanine racemase (EC 5.1.1.1). Genes: Spiaf_2746 (H9UMM7)
  L-alanine = D-alanine [RHEA:20249]
